Organism: Davidia involucrata
Source: MapMan bin assignment (PLAZA 5.0)

Genes assigned to this bin (7):
Dinv06599, Dinv10378, Dinv16870, Dinv20614, Dinv23401, Dinv36897, Dinv38593

MapMan bin: Lipid metabolism > lipid droplet-associated activities > lipid droplet structural protein (OLEOSIN/OLO)
Identifier: 5.9.2
Parent bin: Lipid metabolism > lipid droplet-associated activities
